Organism: Rattus norvegicus (translated from human by orthology)
Modification: acetylation

Substrates and sites (the sources may list a subunit or partner of the modifying enzyme):
1. H4c2; Hist1h4m; H4c16: Lys17 [SIGNOR; PMID 16227571]

Enzyme: Msl3